Glycogen biosynthesis in Penicillium solitum

Class: Glycan biosynthesis. Proteins placed by automatic annotation (unreviewed entries).

Member: glycogen(starch) synthase (EC 2.4.1.11). Genes: PENSOL_c032G02476 (A0A1V6QWK3)
  [(1->4)-alpha-D-glucosyl](n) + UDP-alpha-D-glucose = [(1->4)-alpha-D-glucosyl](n+1) + UDP + H(+) [RHEA:18549]
Other members. Genes: PENSOL_c092G09109 (A0A1V6Q9V9), PENSOL_c029G11523 (A0A1V6QXN4)
